Coenzyme F0 biosynthesis in Nonomuraea solani

Class: Cofactor biosynthesis. Proteins placed by automatic annotation (unreviewed entries).

Member: 5-amino-6-(D-ribitylamino)uracil--L-tyrosine 4-hydroxyphenyl transferase (EC 2.5.1.147); 7,8-didemethyl-8-hydroxy-5-deazariboflavin synthase (EC 4.3.1.32). Genes: SAMN05444920_103832 (A0A1H6C221)
  5-amino-6-(D-ribitylamino)uracil + L-tyrosine + S-adenosyl-L-methionine = 5-amino-5-(4-hydroxybenzyl)-6-(D-ribitylimino)-5,6-dihydrouracil + 2-iminoacetate + 5'-deoxyadenosine + L-methionine + H(+) [RHEA:55200]
  5-amino-5-(4-hydroxybenzyl)-6-(D-ribitylimino)-5,6-dihydrouracil + S-adenosyl-L-methionine = 7,8-didemethyl-8-hydroxy-5-deazariboflavin + 5'-deoxyadenosine + L-methionine + NH4(+) + H(+) [RHEA:55204]
